Fatty acid metabolism in Danionella cerebrum

Class: Lipid metabolism. Proteins placed by automatic annotation (unreviewed entries).

Member. Genes: DNTS_014146 (A0A553PZV7), DNTS_030107 (A0A553Q1R0), DNTS_007097 (A0A553QC94)
  butanoyl-CoA + H2O = butanoate + CoA + H(+) [RHEA:40111]
Other members. Genes: DNTS_021055 (A0A553MWP7), DNTS_022077 (A0A553PYV4)
